A KEGG organism pathway
Organism: Flavobacterium oreochromis (Prokaryotes > Bacteria > Bacteroidota > Flavobacterium)
Derived from the reference map by orthology, which does not show that the pathway is active here.

Reactions:
* Acetyl-CoA => Acetoacetyl-CoA. 2 Acetyl-CoA <=> CoA + Acetoacetyl-CoA (R00238, EC 2.3.1.9). Catalysed by acetyl-CoA C-acetyltransferase: JJC03_13350.
* (2S)-Ethylmalonyl-CoA <=> (2R)-Ethylmalonyl-CoA (R09979, EC 5.1.99.1). Catalysed by methylmalonyl-CoA/ethylmalonyl-CoA epimerase: mce (JJC03_03175).
* (S)-Methylmalonyl-CoA => (R)-Methylmalonyl-CoA. (R)-Methylmalonyl-CoA <=> (S)-Methylmalonyl-CoA (R02765, EC 5.1.99.1). Catalysed by methylmalonyl-CoA/ethylmalonyl-CoA epimerase: mce.
* Hydrogen peroxide => Oxygen. 2 Hydrogen peroxide <=> Oxygen + 2 H2O (R00009, EC 1.11.1.6). Catalysed by catalase: JJC03_16700, JJC03_16705.
* Glycine => L-Serine. 5,10-Methylenetetrahydrofolate + Glycine + H2O <=> Tetrahydrofolate + L-Serine (R00945, EC 2.1.2.1). Catalysed by glycine hydroxymethyltransferase: JJC03_13400.
* Glycine => Ammonia. Glycine + Tetrahydrofolate + NAD+ <=> 5,10-Methylenetetrahydrofolate + Ammonia + CO2 + NADH + H+ (R01221, EC 1.4.1.27). Catalysed by dihydrolipoyl dehydrogenase: lpdA (JJC03_16480); glycine cleavage system T protein (aminomethyltransferase): gcvT (JJC03_16895); glycine cleavage system H protein: gcvH (JJC03_02910).
* Acetyl-CoA + Oxaloacetate <=> Citrate. Citrate + CoA <=> Acetyl-CoA + H2O + Oxaloacetate (R00351, EC 2.3.3.1). Catalysed by citrate synthase: JJC03_00675.

Name of this pathway: Glyoxylate and dicarboxylate metabolism - Flavobacterium oreochromis
KEGG pathway foe00630
Class: Metabolism > Carbohydrate metabolism
